Prephenate biosynthesis in Clostridium thermosuccinogenes

Class: Metabolic intermediate biosynthesis. Proteins placed by automatic annotation (unreviewed entries).

Sub-pathway: prephenate from chorismate
Step 1 of 1: chorismate mutase (EC 5.4.99.5). Genes: aroH (CDQ84_11800, A0A2K2FGX8)
  chorismate = prephenate [RHEA:13897]
